Prephenate biosynthesis in Paraburkholderia dinghuensis

Class: Metabolic intermediate biosynthesis. Proteins placed by automatic annotation (unreviewed entries).

Sub-pathway: prephenate from chorismate
Step 1 of 1: chorismate mutase (EC 5.4.99.5). Genes: D1Y85_01010 (A0A3N6P6Y1)
  chorismate = prephenate [RHEA:13897]
Step 1 of 1: chorismate mutase (EC 5.4.99.5); prephenate dehydratase (EC 4.2.1.51). Genes: pheA (D1Y85_00815, A0A3N6N0X1)
  chorismate = prephenate [RHEA:13897]
  prephenate + H(+) = 3-phenylpyruvate + CO2 + H2O [RHEA:21648]
